# External stimuli response > light > red/far red light > substrate adaptor module of CUL4-DDB1 ubiquitin ligase complex > component COP1

Organism: Actinidia chinensis
Source: MapMan bin assignment (PLAZA 5.0)

Genes assigned to this bin (3):
- Actinidia10794
- Actinidia26878
- Actinidia02331

Identifier: 26.1.1.3.1
Parent bin: External stimuli response > light > red/far red light > substrate adaptor module of CUL4-DDB1 ubiquitin ligase complex
